Organism: Amborella trichopoda
Source: MapMan bin assignment (PLAZA 5.0)

Genes assigned to this bin (1):
- ATR0691G173

MapMan bin: Coenzyme metabolism > phylloquinone biosynthesis > multifunctional phylloquinone biosynthesis protein (PHYLLO)
Identifier: 7.14.3
Parent bin: Coenzyme metabolism > phylloquinone biosynthesis
